Pathway: Degradation of flavonoids - Luteitalea pratensis
KEGG pathway abac00946
Organism: Luteitalea pratensis (Prokaryotes > Bacteria > Acidobacteriota > Luteitalea)
Projected from a reference pathway through KEGG orthologs, so not all of it need apply to this organism.
Class: Metabolism > Biosynthesis of other secondary metabolites

Flavonoids are polyphenolic compounds with the C6-C3-C6 skeleton structure. Natural flavonoids, including their O-glycoside and C-glycoside forms, are synthesized as plant secondary metabolites and thus ubiquitously found in foods of plant origin. Because of the potential health benefits of dietary flavonoids, there has been much interest in characterizing the involvement of gut microbiome and identifying key metabolites and their interactions. For example, equol metabolized from soy products is known to have estrogenic activity.

Reactions
Daidzin => Daidzein. Daidzin + H2O <=> Daidzein + beta-D-Glucose (R13051, EC 3.2.1.21). Catalysed by beta-glucosidase: bglX (LuPra_01061).
Genistin => Genistein. Genistin + H2O <=> Genistein + beta-D-Glucose (R13052, EC 3.2.1.21). Catalysed by beta-glucosidase: bglX.
Rutin => Isoquercitrin. Rutin + H2O <=> Isoquercitrin + beta-L-Rhamnose (R13063, EC 3.2.1.40). Catalysed by alpha-L-rhamnosidase: LuPra_02118, LuPra_02556.
Isoquercitrin => Quercetin. Isoquercitrin + H2O <=> Quercetin + beta-D-Glucose (R13065, EC 3.2.1.21). Catalysed by beta-glucosidase: bglX.
Naringin => Naringenin 7-O-beta-D-glucoside. Naringin + H2O <=> Naringenin 7-O-beta-D-glucoside + beta-L-Rhamnose (R13064, EC 3.2.1.40). Catalysed by alpha-L-rhamnosidase: LuPra_02118, LuPra_02556.
Naringenin 7-O-beta-D-glucoside => Naringenin. Naringenin 7-O-beta-D-glucoside + H2O <=> Naringenin + beta-D-Glucose (R13081, EC 3.2.1.21). Catalysed by beta-glucosidase: bglX.
